Nucleotide excision repair - Acanthaster planci (crown-of-thorns starfish)
KEGG pathway aplc03420
Organism: Acanthaster planci (crown-of-thorns starfish) (Eukaryotes > Animals > other Deuterostomes > Echinoderms)
Projected from a reference pathway through KEGG orthologs, so not all of it need apply to this organism.
Class: Genetic Information Processing > Replication and repair

[Genes]
  110984414: E3 ubiquitin-protein ligase RBX1 [K03868; EC 2.3.2.32]
  110986006: cullin-4A-like [K10609]
  ddb1 (110987715): DNA damage-binding protein 1-like [K10610]
  110979161: DNA damage-binding protein 2-like isoform X1 [K10140]
  110985000: DNA repair protein complementing XP-C cells-like [K10838]
  110989388: UV excision repair protein RAD23 homolog A-like [K10839]
  110983739: caltractin [K10840]
  ercc8 (110977471): DNA excision repair protein ERCC-8-like [K10570]
  ercc6 (110973686): DNA excision repair protein ERCC-6-like isoform X1 [K10841]
  uvssa (110979952): UV-stimulated scaffold protein A-like [K23720]
  110980806: DNA-directed RNA polymerase II subunit RPB1-like [K03006; EC 2.7.7.6]
  polr2b (110979844): DNA-directed RNA polymerase II subunit RPB2 [K03010; EC 2.7.7.6]
  polr2c (110980117): DNA-directed RNA polymerase II subunit RPB3-like [K03011]
  polr2d (110979006): DNA-directed RNA polymerase II subunit RPB4-like [K03012]
  polr2e (110977470): DNA-directed RNA polymerases I, II, and III subunit RPABC1 [K03013]
  polr2f (110974501): DNA-directed RNA polymerases I, II, and III subunit RPABC2-like [K03014]
  polr2g (110982890): DNA-directed RNA polymerase II subunit RPB7 [K03015]
  polr2h (110983881): DNA-directed RNA polymerases I, II, and III subunit RPABC3-like isoform X1 [K03016]
  polr2i (110982852): DNA-directed RNA polymerase II subunit RPB9-like [K03017]
  110982299: DNA-directed RNA polymerase II subunit GRINL1A-like [K21987]
  cdk7 (110987220): cyclin-dependent kinase 7-like [K02202; EC 2.7.11.22, 2.7.11.23]
  mnat1 (110988511): CDK-activating kinase assembly factor MAT1-like [K10842]
  ccnh (110976347): cyclin-H-like isoform X1 [K06634]
  110989328: LOW QUALITY PROTEIN: TFIIH basal transcription factor complex helicase XPB subunit-like [K10843; EC 5.6.2.4]
  ercc2 (110979474): TFIIH basal transcription factor complex helicase XPD subunit-like isoform X1 [K10844; EC 5.6.2.3]
  gtf2h1 (110975087): general transcription factor IIH subunit 1-like isoform X1 [K03141]
  110979183: general transcription factor IIH subunit 2-like [K03142]
  110976607: general transcription factor IIH subunit 3-like isoform X1 [K03143]
  110978400: general transcription factor IIH subunit 4-like isoform X1 [K03144]
  110983613: DNA repair protein complementing XP-G cells-like isoform X1 [K10846]
  xpa (110987439): DNA repair protein complementing XP-A cells-like [K10847]
  110987029: uncharacterized protein LOC110987029 isoform X1 [K07466]
  110979062: replication protein [K10739]
  rpa3 (110988454): replication protein [K10740]
  ercc4 (110984376): DNA repair endonuclease XPF-like [K10848; EC 3.1.-.-]
  ercc1 (110986047): DNA excision repair protein ERCC-1-like isoform X1 [K10849]
  pold1 (110975064): DNA polymerase delta catalytic subunit-like [K02327; EC 2.7.7.7]
  pold2 (110981888): DNA polymerase delta subunit 2-like [K02328]
  pold3 (110981762): DNA polymerase delta subunit 3-like isoform X1 [K03504]
  110989524: DNA polymerase delta subunit 4-like [K03505]
  pole (110983491): DNA polymerase epsilon catalytic subunit A-like [K02324; EC 2.7.7.7]
  pole2 (110974265): DNA polymerase epsilon subunit 2-like isoform X1 [K02325; EC 2.7.7.7]
  pole3 (110976322): DNA polymerase epsilon subunit 3-like [K02326; EC 2.7.7.7]
  110985227: DNA polymerase epsilon subunit 4-like isoform X1 [K03506; EC 2.7.7.7]
  110991095: proliferating cell nuclear antigen-like [K04802]
  rfc1 (110980409): replication factor [K10754]
